One subsystem of EMBL GEMs Sulfitobacter noctilucicola NB 77, a genome-scale metabolic model of Sulfitobacter noctilucicola NB 77: 56 reactions and 42 genes.
The model file names no subsystems; reactions are grouped by the subsystem or pathway that their identifiers have in BiGG, VMH, KEGG or MetaCyc, so a group may be only a fragment of its pathway.

- Butanoyl-CoA + Flavin adenine dinucleotide oxidized ⇌ Crotonoyl-CoA + Flavin adenine dinucleotide reduced in the cytosol. Acyl-CoA dehydrogenase (butanoyl-CoA) (EC 1.3.99.3), encoded by WP_025053939.1 or WP_025054025.1 or WP_025054439.1 or WP_025055311.1 or WP_025055854.1 or WP_025055855.1.
- (S)-3-Hydroxybutanoyl-CoA ⇌ Crotonoyl-CoA + H2O in the cytosol. 3-hydroxyacyl-CoA dehydratase (3-hydroxybutanoyl-CoA) (EC 4.2.1.55), encoded by WP_025053765.1 or WP_025054831.1 or WP_025055403.1 or WP_025055852.1 or WP_025056295.1 or WP_025056441.1 or WP_025056453.1 or WP_025057489.1 or WP_081780751.1.
- Flavin adenine dinucleotide oxidized + Hexanoyl-CoA (n-C6:0CoA) ⇌ Flavin adenine dinucleotide reduced + Trans-Hex-2-enoyl-CoA in the cytosol. Acyl-CoA dehydrogenase (hexanoyl-CoA) (EC 1.3.99.3), encoded by WP_025053939.1 or WP_025054025.1 or WP_025054439.1 or WP_025055311.1 or WP_025055854.1 or WP_025055855.1.
- (S)-3-Hydroxyhexanoyl-CoA ⇌ H2O + Trans-Hex-2-enoyl-CoA in the cytosol. 3-hydroxyacyl-CoA dehydratase (3-hydroxyhexanoyl-CoA) (EC 4.2.1.74), encoded by WP_025053765.1 or WP_025054831.1 or WP_025055403.1 or WP_025056295.1 or WP_025056441.1 or WP_025056453.1 or WP_025057489.1 or WP_081780751.1.
- Flavin adenine dinucleotide oxidized + Octanoyl-CoA (n-C8:0CoA) ⇌ Flavin adenine dinucleotide reduced + Trans-Oct-2-enoyl-CoA in the cytosol. Acyl-CoA dehydrogenase (octanoyl-CoA) (EC 1.3.99.3), encoded by WP_025053939.1 or WP_025054025.1 or WP_025054439.1 or WP_025055311.1 or WP_025055854.1 or WP_025055855.1.
- (S)-3-Hydroxyoctanoyl-CoA ⇌ H2O + Trans-Oct-2-enoyl-CoA in the cytosol. 3-hydroxyacyl-CoA dehydratase (3-hydroxyoctanoyl-CoA) (EC 4.2.1.74), encoded by WP_025053765.1 or WP_025054831.1 or WP_025055403.1 or WP_025056295.1 or WP_025056441.1 or WP_025056453.1 or WP_025057489.1 or WP_081780751.1.
- Dodecanoyl-CoA (n-C12:0CoA) + Flavin adenine dinucleotide oxidized → Trans-Dodec-2-enoyl-CoA + Flavin adenine dinucleotide reduced in the cytosol. Acyl-CoA dehydrogenase (dodecanoyl-CoA) (EC 1.3.99.3), encoded by WP_025053939.1 or WP_025054025.1 or WP_025054439.1 or WP_025055311.1 or WP_025055854.1 or WP_025055855.1.
- (S)-3-Hydroxydodecanoyl-CoA ⇌ Trans-Dodec-2-enoyl-CoA + H2O in the cytosol. 3-hydroxyacyl-CoA dehydratase (3-hydroxydodecanoyl-CoA) (EC 4.2.1.74), encoded by WP_025053765.1 or WP_025054831.1 or WP_025055403.1 or WP_025056295.1 or WP_025056441.1 or WP_025056453.1 or WP_025057489.1 or WP_081780751.1.
- Flavin adenine dinucleotide oxidized + Tetradecanoyl-CoA (n-C14:0CoA) ⇌ Flavin adenine dinucleotide reduced + Trans-Tetradec-2-enoyl-CoA in the cytosol. Acyl-CoA dehydrogenase (tetradecanoyl-CoA) (EC 1.3.99.3), encoded by WP_025053939.1 or WP_025054025.1 or WP_025054439.1 or WP_025055311.1 or WP_025055854.1 or WP_025055855.1.
- Tetradecenoyl-CoA (n-C14:1CoA) ⇌ Trans-Tetradec-2-enoyl-CoA in the cytosol. 3-cis-2-trans-enoyl-CoA isomerase (EC 5.3.3.8), encoded by WP_025053765.1 or WP_025056295.1 or WP_025056340.1 or WP_025056441.1 or WP_025056453.1 or WP_025057489.1 or WP_081780751.1.
- (S)-3-Hydroxytetradecanoyl-CoA ⇌ H2O + Trans-Tetradec-2-enoyl-CoA in the cytosol. 3-hydroxyacyl-CoA dehydratase (3-hydroxytetradecanoyl-CoA) (EC 4.2.1.74), encoded by WP_025053765.1 or WP_025054831.1 or WP_025055403.1 or WP_025056295.1 or WP_025056441.1 or WP_025056453.1 or WP_025057489.1 or WP_081780751.1.
- Flavin adenine dinucleotide oxidized + Stearoyl-CoA (n-C18:0CoA) ⇌ Flavin adenine dinucleotide reduced + Trans-Octadec-2-enoyl-CoA in the cytosol. Acyl-CoA dehydrogenase (octadecanoyl-CoA), encoded by WP_025053939.1 or WP_025054025.1 or WP_025054439.1 or WP_025055311.1 or WP_025055854.1 or WP_025055855.1.
- Octadecenoyl-CoA (n-C18:1CoA) ⇌ Trans-Octadec-2-enoyl-CoA in the cytosol. 3-cis-2-trans-enoyl-CoA isomerase (EC 5.3.3.8), encoded by WP_025053765.1 or WP_025056295.1 or WP_025056340.1 or WP_025056441.1 or WP_025056453.1 or WP_025057489.1 or WP_081780751.1.
- (S)-3-Hydroxyoctadecanoyl-CoA ⇌ H2O + Trans-Octadec-2-enoyl-CoA in the cytosol. 3-hydroxyacyl-CoA dehydratase (3-hydroxyoctadecanoyl-CoA) (EC 4.2.1.134), encoded by WP_025053765.1 or WP_025054831.1 or WP_025056295.1 or WP_025056441.1 or WP_025056453.1 or WP_025057489.1 or WP_081780751.1.
- Hexadecenoyl-CoA (n-C16:1CoA) ⇌ Trans-Hexadec-2-enoyl-CoA in the cytosol. 3-cis-2-trans-enoyl-CoA isomerase (EC 5.3.3.8), encoded by WP_025053765.1 or WP_025056295.1 or WP_025056340.1 or WP_025056441.1 or WP_025056453.1 or WP_025057489.1 or WP_081780751.1.
- Flavin adenine dinucleotide oxidized + Palmitoyl-CoA (n-C16:0CoA) ⇌ Flavin adenine dinucleotide reduced + Trans-Hexadec-2-enoyl-CoA in the cytosol. Acyl-CoA dehydrogenase (hexadecanoyl-CoA) (EC 1.3.99.3), encoded by WP_025053939.1 or WP_025054025.1 or WP_025054439.1 or WP_025055311.1 or WP_025055854.1 or WP_025055855.1.
- (S)-3-Hydroxyhexadecanoyl-CoA ⇌ H2O + Trans-Hexadec-2-enoyl-CoA in the cytosol. 3-hydroxyacyl-CoA dehydratase (3-hydroxyhexadecanoyl-CoA) (EC 4.2.1.74), encoded by WP_025053765.1 or WP_025054831.1 or WP_025055403.1 or WP_025056295.1 or WP_025056441.1 or WP_025056453.1 or WP_025057489.1 or WP_081780751.1.
- 2 Acetyl-CoA ⇌ Acetoacetyl-CoA + Coenzyme A in the cytosol. Acetyl-CoA C-acetyltransferase (EC 2.3.1.9), encoded by WP_025053745.1 or WP_025054443.1 or WP_025054560.1 or WP_025054870.1 or WP_025055188.1 or WP_025056633.1.
- Acetoacetyl-CoA + H+ + Nicotinamide adenine dinucleotide - reduced ⇌ (S)-3-Hydroxybutanoyl-CoA + Nicotinamide adenine dinucleotide in the cytosol. 3-hydroxyacyl-CoA dehydrogenase (acetoacetyl-CoA) (EC 1.1.1.35), encoded by WP_025054745.1 or WP_025054831.1 or WP_025056347.1.
- (S)-3-Hydroxybutanoyl-CoA + Nicotinamide adenine dinucleotide → Acetoacetyl-CoA + H+ + Nicotinamide adenine dinucleotide - reduced in the cytosol. 3-hydroxyacyl-CoA dehydrogenase (acetoacetyl-CoA) (EC 1.1.1.35), encoded by WP_025054627.1 or WP_025054831.1 or WP_025055852.1 or WP_025056340.1.
- Acetoacetyl-CoA + Coenzyme A → 2 Acetyl-CoA in the cytosol. 3-ketoacyl-CoA thiolase (EC 2.3.1.9), encoded by WP_025055579.1.
- Acetyl-CoA + Butanoyl-CoA ⇌ 3-Oxohexanoyl-CoA + Coenzyme A in the cytosol. Acetyl-CoA C-acyltransferase (butanoyl-CoA) (r) (EC 2.3.1.9), encoded by WP_025054443.1 or WP_025054560.1 or WP_025054870.1.
- 3-Oxohexanoyl-CoA + H+ + Nicotinamide adenine dinucleotide - reduced ⇌ (S)-3-Hydroxyhexanoyl-CoA + Nicotinamide adenine dinucleotide in the cytosol. 3-hydroxyacyl-CoA dehydrogenase (3-oxohexanoyl-CoA) (EC 1.1.1.35), encoded by WP_025054745.1 or WP_025054831.1 or WP_025056347.1.
- (S)-3-Hydroxyhexanoyl-CoA + Nicotinamide adenine dinucleotide → 3-Oxohexanoyl-CoA + H+ + Nicotinamide adenine dinucleotide - reduced in the cytosol. 3-hydroxyacyl-CoA dehydrogenase (3-oxohexanoyl-CoA) (EC 1.1.1.35), encoded by WP_025054627.1 or WP_025054831.1 or WP_025056340.1.
- Acetyl-CoA + Hexanoyl-CoA (n-C6:0CoA) ⇌ 3-Oxooctanoyl-CoA + Coenzyme A in the cytosol. Acetyl-CoA C-acyltransferase (hexanoyl-CoA) (r) (EC 2.3.1.9), encoded by WP_025054443.1 or WP_025054870.1.
- 3-Oxooctanoyl-CoA + H+ + Nicotinamide adenine dinucleotide - reduced ⇌ (S)-3-Hydroxyoctanoyl-CoA + Nicotinamide adenine dinucleotide in the cytosol. 3-hydroxyacyl-CoA dehydrogenase (3-oxooctanoyl-CoA) (EC 1.1.1.35), encoded by WP_025054745.1 or WP_025054831.1 or WP_025056347.1.
- (S)-3-Hydroxyoctanoyl-CoA + Nicotinamide adenine dinucleotide → 3-Oxooctanoyl-CoA + H+ + Nicotinamide adenine dinucleotide - reduced in the cytosol. 3-hydroxyacyl-CoA dehydrogenase (3-oxooctanoyl-CoA) (EC 1.1.1.35), encoded by WP_025054627.1 or WP_025054831.1 or WP_025056340.1.
- Acetyl-CoA + Octanoyl-CoA (n-C8:0CoA) ⇌ 3-Oxodecanoyl-CoA + Coenzyme A in the cytosol. Acetyl-CoA C-acyltransferase (octanoyl-CoA) (r) (EC 2.3.1.9), encoded by WP_025054443.1 or WP_025054870.1.
- 3-Oxodecanoyl-CoA + H+ + Nicotinamide adenine dinucleotide - reduced ⇌ (S)-3-Hydroxydecanoyl-CoA + Nicotinamide adenine dinucleotide in the cytosol. 3-hydroxyacyl-CoA dehydrogenase (3-oxodecanoyl-CoA) (EC 1.1.1.35), encoded by WP_025054745.1 or WP_025054831.1 or WP_025056347.1.
- (S)-3-Hydroxydecanoyl-CoA ⇌ Trans-Dec-2-enoyl-CoA + H2O in the cytosol. 3-hydroxyacyl-CoA dehydratase (3-hydroxydecanoyl-CoA) (EC 4.2.1.74), encoded by WP_025053765.1 or WP_025054831.1 or WP_025055403.1 or WP_025056295.1 or WP_025056441.1 or WP_025056453.1 or WP_025057489.1 or WP_081780751.1.
- Decanoyl-CoA (n-C10:0CoA) + Flavin adenine dinucleotide oxidized ⇌ Trans-Dec-2-enoyl-CoA + Flavin adenine dinucleotide reduced in the cytosol. Acyl-CoA dehydrogenase (decanoyl-CoA) (EC 1.3.99.3), encoded by WP_025053939.1 or WP_025054025.1 or WP_025054439.1 or WP_025055311.1 or WP_025055854.1 or WP_025055855.1.
- (S)-3-Hydroxydecanoyl-CoA + Nicotinamide adenine dinucleotide → 3-Oxodecanoyl-CoA + H+ + Nicotinamide adenine dinucleotide - reduced in the cytosol. 3-hydroxyacyl-CoA dehydrogenase (3-oxodecanoyl-CoA) (EC 1.1.1.35), encoded by WP_025054627.1 or WP_025054831.1 or WP_025056340.1.
- Acetyl-CoA + Dodecanoyl-CoA (n-C12:0CoA) ⇌ 3-Oxotetradecanoyl-CoA + Coenzyme A in the cytosol. Acetyl-CoA C-acyltransferase (dodecanoyl-CoA) (r) (EC 2.3.1.9), encoded by WP_025054443.1 or WP_025054870.1.
- 3-Oxotetradecanoyl-CoA + H+ + Nicotinamide adenine dinucleotide - reduced ⇌ (S)-3-Hydroxytetradecanoyl-CoA + Nicotinamide adenine dinucleotide in the cytosol. 3-hydroxyacyl-CoA dehydrogenase (3-oxotetradecanoyl-CoA) (EC 1.1.1.35), encoded by WP_025054745.1 or WP_025054831.1 or WP_025056347.1.
- (S)-3-Hydroxytetradecanoyl-CoA + Nicotinamide adenine dinucleotide → 3-Oxotetradecanoyl-CoA + H+ + Nicotinamide adenine dinucleotide - reduced in the cytosol. 3-hydroxyacyl-CoA dehydrogenase (3-oxotetradecanoyl-CoA) (EC 1.1.1.35), encoded by WP_025054627.1 or WP_025054831.1 or WP_025056340.1.
- Acetyl-CoA + Tetradecanoyl-CoA (n-C14:0CoA) ⇌ 3-Oxohexadecanoyl-CoA + Coenzyme A in the cytosol. Acetyl-CoA C-acyltransferase (tetradecanoyl-CoA) (r) (EC 2.3.1.9), encoded by WP_025054443.1 or WP_025054870.1.
- 3-Oxohexadecanoyl-CoA + H+ + Nicotinamide adenine dinucleotide - reduced ⇌ (S)-3-Hydroxyhexadecanoyl-CoA + Nicotinamide adenine dinucleotide in the cytosol. 3-hydroxyacyl-CoA dehydrogenase (3-oxohexadecanoyl-CoA) (EC 1.1.1.35), encoded by WP_025054745.1 or WP_025054831.1 or WP_025056347.1.
- (S)-3-Hydroxyhexadecanoyl-CoA + Nicotinamide adenine dinucleotide → 3-Oxohexadecanoyl-CoA + H+ + Nicotinamide adenine dinucleotide - reduced in the cytosol. 3-hydroxyacyl-CoA dehydrogenase (3-oxohexadecanoyl-CoA) (EC 1.1.1.35), encoded by WP_025054627.1 or WP_025054831.1 or WP_025056340.1.
- 3-Oxooctadecanoyl-CoA + Coenzyme A ⇌ Acetyl-CoA + Palmitoyl-CoA (n-C16:0CoA) in the cytosol. Acetyl-CoA acyltransferase (hexadecanoyl-CoA), (r), encoded by WP_025054443.1.
- Acetyl-CoA + ATP + Bicarbonate → ADP + H+ + Malonyl-CoA + Phosphate in the cytosol. Acetyl-CoA carboxylase (EC 6.4.1.2), encoded by (WP_025053955.1 and WP_025053956.1 and WP_025054903.1 and WP_025055505.1) or (WP_025053955.1 and WP_025054903.1 and WP_025055505.1 and WP_025055950.1).
- Acyl carrier protein + Malonyl-CoA ⇌ Coenzyme A + Malonyl-[acyl-carrier protein] in the cytosol. Malonyl-CoA-ACP transacylase (EC 2.3.1.86), encoded by WP_025053978.1 or (WP_025048350.1 and WP_025053978.1).
- Acetoacetyl-ACP + 14 H+ + 4 Malonyl-[acyl-carrier protein] + 10 Nicotinamide adenine dinucleotide phosphate - reduced → 4 Acyl carrier protein + 4 CO2 + Dodecanoyl-ACP (n-C12:0ACP) + 5 H2O + 10 Nicotinamide adenine dinucleotide phosphate in the cytosol. Fatty acid biosynthesis (n-C12:0), encoded by (WP_025053979.1 and WP_025053982.1 and WP_025054399.1 and WP_025057118.1) or (WP_025053979.1 and WP_025054399.1 and WP_025054403.1 and WP_025057118.1).
- Acyl carrier protein + Acetyl-CoA ⇌ Acetyl-ACP + Coenzyme A in the cytosol. Acetyl-CoA ACP transacylase (EC 2.3.1.86), encoded by WP_025053982.1 or WP_025054403.1 or WP_037969292.1 or (WP_025048350.1 and WP_025054489.1) or (WP_025048350.1 and WP_037969292.1).
- Acetyl-ACP + H+ + Malonyl-[acyl-carrier protein] → Acyl carrier protein + Acetoacetyl-ACP + CO2 in the cytosol. Beta-ketoacyl-ACP synthase (EC 2.3.1.86), encoded by WP_025053982.1 or WP_025054403.1 or WP_025054489.1 or WP_025057314.1 or WP_037969292.1.
- Acetoacetyl-ACP + 17 H+ + 5 Malonyl-[acyl-carrier protein] + 12 Nicotinamide adenine dinucleotide phosphate - reduced → 5 Acyl carrier protein + 5 CO2 + 6 H2O + Myristoyl-ACP (n-C14:0ACP) + 12 Nicotinamide adenine dinucleotide phosphate in the cytosol. Fatty acid biosynthesis (n-C14:0), encoded by (WP_025053979.1 and WP_025053982.1 and WP_025054399.1 and WP_025057118.1) or (WP_025053979.1 and WP_025054399.1 and WP_025054403.1 and WP_025057118.1).
- Acetoacetyl-ACP + 20 H+ + 6 Malonyl-[acyl-carrier protein] + 14 Nicotinamide adenine dinucleotide phosphate - reduced → 6 Acyl carrier protein + 6 CO2 + 7 H2O + 14 Nicotinamide adenine dinucleotide phosphate + Palmitoyl-ACP (n-C16:0ACP) in the cytosol. Fatty acid biosynthesis (n-C16:0), encoded by (WP_025053979.1 and WP_025053982.1 and WP_025054399.1 and WP_025057118.1) or (WP_025053979.1 and WP_025054399.1 and WP_025054403.1 and WP_025057118.1).
- Dodecanoyl-ACP (n-C12:0ACP) + 2 H+ + Malonyl-[acyl-carrier protein] + Nicotinamide adenine dinucleotide phosphate - reduced → (R)-3-Hydroxytetradecanoyl-[acyl-carrier protein] + Acyl carrier protein + CO2 + Nicotinamide adenine dinucleotide phosphate in the cytosol. 3-hydroxy-myristoyl-ACP synthesis, encoded by (WP_025053979.1 and WP_025053982.1) or (WP_025053979.1 and WP_025054403.1).
- Acetyl-CoA + H+ + Malonyl-[acyl-carrier protein] → Acetoacetyl-ACP + CO2 + Coenzyme A in the cytosol. Beta-ketoacyl-ACP synthase (2) (EC 2.3.1.180), encoded by WP_025053982.1 or WP_025054489.1 or WP_037969292.1.
- H+ + Malonyl-[acyl-carrier protein] → Acetyl-ACP + CO2 in the cytosol. Malonyl-ACP decarboxylase (EC 4.1.1.87), encoded by WP_025053982.1 or WP_025054403.1 or WP_025057314.1 or WP_037969292.1.
- 3-Oxododecanoyl-CoA + Coenzyme A → Acetyl-CoA + Decanoyl-CoA (n-C10:0CoA) in the cytosol. Acetyl-CoA C-acyltransferase (decanoyl-CoA) (r) (EC 2.3.1.9), encoded by WP_025054443.1 or WP_025054870.1.
- H2O + 0.02 CDPdiacylglycerol (E coli) → CMP + 2 H+ + 0.02 Phosphatidate (E.coli) in the cytosol. CDP-Diacylglycerol pyrophostatase (Ecoli), no gene assigned.
- CTP + H+ + 0.02 Phosphatidate (E.coli) ⇌ Diphosphate + 0.02 CDPdiacylglycerol (E coli) in the cytosol. CDP-Diacylglycerol synthetase (Ecoli), encoded by WP_025057508.1.
- 3-Oxododecanoyl-CoA + H+ + Nicotinamide adenine dinucleotide - reduced ⇌ (S)-3-Hydroxydodecanoyl-CoA + Nicotinamide adenine dinucleotide in the cytosol. 3-hydroxyacyl-CoA dehydrogenase (3-oxododecanoyl-CoA) (EC 1.1.1.35), encoded by WP_025054745.1 or WP_025054831.1 or WP_025056347.1.
- (S)-3-Hydroxydodecanoyl-CoA + Nicotinamide adenine dinucleotide → 3-Oxododecanoyl-CoA + H+ + Nicotinamide adenine dinucleotide - reduced in the cytosol. 3-hydroxyacyl-CoA dehydrogenase (3-oxododecanoyl-CoA) (EC 1.1.1.35), encoded by WP_025054627.1 or WP_025054831.1 or WP_025056340.1.
- 3-Oxooctadecanoyl-CoA + H+ + Nicotinamide adenine dinucleotide - reduced ⇌ (S)-3-Hydroxyoctadecanoyl-CoA + Nicotinamide adenine dinucleotide in the cytosol. 3-hydroxyacyl-CoA dehydrogenase (3-oxooctadecanoyl-CoA), peroxisomal (EC 1.1.1.35), encoded by WP_025054745.1 or WP_025054831.1 or WP_025056347.1.
- (S)-3-Hydroxyoctadecanoyl-CoA + Nicotinamide adenine dinucleotide → 3-Oxooctadecanoyl-CoA + H+ + Nicotinamide adenine dinucleotide - reduced in the cytosol. 3-hydroxyacyl-CoA dehydrogenase (3-oxooctadecanoyl-CoA) (EC 1.1.1.35), encoded by WP_025054831.1 or WP_025056340.1.

Subsystem: Membrane Lipid Metabolism